# Tryptophan metabolism - Pyramidobacter sp. YE332
KEGG pathway pyy00380
Organism: Pyramidobacter sp. YE332 (Prokaryotes > Bacteria > Synergistota > Pyramidobacter)
Derived from the reference map by orthology, which does not show that the pathway is active here.
Class: Metabolism > Amino acid metabolism

[Reactions]
  (Indol-3-yl)acetamide => Indole-3-acetate. (Indol-3-yl)acetamide + H2O <=> Indole-3-acetate + Ammonia (R03096, EC 3.5.1.4). Catalysed by amidase: RAH42_00570, RAH42_02945, RAH42_11755.
  2-Oxoadipate => Glutaryl-CoA. 2-Oxoadipate + CoA + NAD+ <=> Glutaryl-CoA + CO2 + NADH + H+ (R01933, EC 1.2.1.-). Catalysed by dihydrolipoyl dehydrogenase: RAH42_02125, lpdA (RAH42_08435).
  Acetoacetyl-CoA => Acetyl-CoA. 2 Acetyl-CoA <=> CoA + Acetoacetyl-CoA (R00238, EC 2.3.1.9). Catalysed by acetyl-CoA C-acetyltransferase: RAH42_12325.
